Purine metabolism - Lemur catta (Ring-tailed lemur)
KEGG pathway lcat00230
Organism: Lemur catta (Ring-tailed lemur) (Eukaryotes > Animals > Mammals > Primates)
Genes are placed on KEGG's reference pathway by orthology. The organism may not use every step.
Class: Metabolism > Nucleotide metabolism

[De novo purine biosynthesis, PRPP + glutamine => IMP (module M00048, complete in this genome)]
Step 1: 5-Phospho-alpha-D-ribose 1-diphosphate + L-Glutamine => 5-Phosphoribosylamine. 5-Phosphoribosylamine + Diphosphate + L-Glutamate <=> L-Glutamine + 5-Phospho-alpha-D-ribose 1-diphosphate + H2O (R01072, EC 2.4.2.14). Catalysed by amidophosphoribosyltransferase: PPAT (123624097).
Step 2: 5-Phosphoribosylamine => 5'-Phosphoribosylglycinamide. ATP + 5-Phosphoribosylamine + Glycine <=> ADP + Orthophosphate + 5'-Phosphoribosylglycinamide (R04144, EC 6.3.4.13). Catalysed by phosphoribosylamine--glycine ligase / phosphoribosylglycinamide formyltransferase / phosphoribosylformylglycinamidine cyclo-ligase: GART (123630702).
Step 3: 5'-Phosphoribosylglycinamide => 5'-Phosphoribosyl-N-formylglycinamide. 10-Formyltetrahydrofolate + 5'-Phosphoribosylglycinamide <=> Tetrahydrofolate + 5'-Phosphoribosyl-N-formylglycinamide (R04325, EC 2.1.2.2). Catalysed by phosphoribosylamine--glycine ligase / phosphoribosylglycinamide formyltransferase / phosphoribosylformylglycinamidine cyclo-ligase: GART.
Step 4: 5'-Phosphoribosyl-N-formylglycinamide => 2-(Formamido)-N1-(5'-phosphoribosyl)acetamidine. ATP + 5'-Phosphoribosyl-N-formylglycinamide + L-Glutamine + H2O <=> ADP + Orthophosphate + 2-(Formamido)-N1-(5'-phosphoribosyl)acetamidine + L-Glutamate (R04463, EC 6.3.5.3). Catalysed by phosphoribosylformylglycinamidine synthase: PFAS (123650928).
Step 5: 2-(Formamido)-N1-(5'-phosphoribosyl)acetamidine => Aminoimidazole ribotide. ATP + 2-(Formamido)-N1-(5'-phosphoribosyl)acetamidine <=> ADP + Orthophosphate + Aminoimidazole ribotide (R04208, EC 6.3.3.1). Catalysed by phosphoribosylamine--glycine ligase / phosphoribosylglycinamide formyltransferase / phosphoribosylformylglycinamidine cyclo-ligase: GART.
Step 6: Aminoimidazole ribotide => 5-Carboxyamino-1-(5-phospho-D-ribosyl)imidazole. Reaction R07404. No gene is listed for this step.
Step 7: 5-Carboxyamino-1-(5-phospho-D-ribosyl)imidazole <=> 1-(5-Phospho-D-ribosyl)-5-amino-4-imidazolecarboxylate. Reaction R07405. No gene is listed for this step.
* Alternative to steps 6-7: Aminoimidazole ribotide <=> 1-(5-Phospho-D-ribosyl)-5-amino-4-imidazolecarboxylate. 1-(5-Phospho-D-ribosyl)-5-amino-4-imidazolecarboxylate <=> Aminoimidazole ribotide + CO2 (R04209, EC 4.1.1.21). Catalysed by phosphoribosylaminoimidazole carboxylase / phosphoribosylaminoimidazole-succinocarboxamide synthase: PAICS (123624098), 123637056.
Step 8: 1-(5-Phospho-D-ribosyl)-5-amino-4-imidazolecarboxylate <=> 1-(5'-Phosphoribosyl)-5-amino-4-(N-succinocarboxamide)-imidazole. ATP + 1-(5-Phospho-D-ribosyl)-5-amino-4-imidazolecarboxylate + L-Aspartate <=> ADP + Orthophosphate + 1-(5'-Phosphoribosyl)-5-amino-4-(N-succinocarboxamide)-imidazole (R04591, EC 6.3.2.6). Catalysed by phosphoribosylaminoimidazole carboxylase / phosphoribosylaminoimidazole-succinocarboxamide synthase: PAICS, 123637056.
Step 9: 1-(5'-Phosphoribosyl)-5-amino-4-(N-succinocarboxamide)-imidazole <=> 1-(5'-Phosphoribosyl)-5-amino-4-imidazolecarboxamide. 1-(5'-Phosphoribosyl)-5-amino-4-(N-succinocarboxamide)-imidazole <=> Fumarate + 1-(5'-Phosphoribosyl)-5-amino-4-imidazolecarboxamide (R04559, EC 4.3.2.2). Catalysed by adenylosuccinate lyase: ADSL (123640327).
Step 10: 1-(5'-Phosphoribosyl)-5-amino-4-imidazolecarboxamide => 1-(5'-Phosphoribosyl)-5-formamido-4-imidazolecarboxamide. 10-Formyltetrahydrofolate + 1-(5'-Phosphoribosyl)-5-amino-4-imidazolecarboxamide <=> Tetrahydrofolate + 1-(5'-Phosphoribosyl)-5-formamido-4-imidazolecarboxamide (R04560, EC 2.1.2.3). Catalysed by phosphoribosylaminoimidazolecarboxamide formyltransferase / IMP cyclohydrolase: ATIC (123644040).
Step 11: 1-(5'-Phosphoribosyl)-5-formamido-4-imidazolecarboxamide <=> IMP. IMP + H2O <=> 1-(5'-Phosphoribosyl)-5-formamido-4-imidazolecarboxamide (R01127, EC 3.5.4.10). Catalysed by phosphoribosylaminoimidazolecarboxamide formyltransferase / IMP cyclohydrolase: ATIC.

[Adenine ribonucleotide degradation, AMP => Urate (module M00958, complete in this genome)]
Step 1: AMP => IMP. AMP + H2O <=> IMP + Ammonia (R00181, EC 3.5.4.6). Catalysed by AMP deaminase: AMPD2 (123635004), AMPD1 (123635078), AMPD3 (123642433).
Step 2: IMP => Inosine. IMP + H2O <=> Inosine + Orthophosphate (R01126, EC 3.1.3.5). Catalysed by 5'-nucleotidase: NT5M (123621083), NT5C1A (123635713), NT5C1B (123636616), NT5DC4 (123637456), NT5C2 (123650068), NT5C (123650779); 5'-nucleotidase: NT5E (123633040).
Step 3: From the substrate of step 1: AMP => Adenosine. AMP + H2O <=> Adenosine + Orthophosphate (R00183, EC 3.1.3.5). Catalysed by 5'-nucleotidase: NT5M, NT5C1A, NT5C1B, NT5DC4, NT5C2, NT5C; 5'-nucleotidase: NT5E.
Step 4: Adenosine => Inosine. Adenosine + H2O <=> Inosine + Ammonia (R01560, EC 3.5.4.4). Catalysed by adenosine deaminase: ADA (123622639); purine-nucleoside/S-methyl-5'-thioadenosine phosphorylase / adenosine deaminase: LACC1 (123649255); adenosine deaminase CECR1: ADA2 (123640181).
Step 5: Inosine <=> Hypoxanthine. Inosine + Orthophosphate <=> Hypoxanthine + alpha-D-Ribose 1-phosphate (R01863, EC 2.4.2.1). Catalysed by purine-nucleoside phosphorylase: PNP (123621493); purine-nucleoside/S-methyl-5'-thioadenosine phosphorylase / adenosine deaminase: LACC1.
Step 6: Hypoxanthine => Xanthine. Hypoxanthine + NAD+ + H2O <=> Xanthine + NADH + H+ (R01768, EC 1.17.1.4). Catalysed by xanthine dehydrogenase/oxidase: XDH (123636770). Alternatively: Hypoxanthine + Oxygen + H2O <=> Xanthine + Hydrogen peroxide (R01769, EC 1.17.3.2). Catalysed by xanthine dehydrogenase/oxidase: XDH.
Step 7: Xanthine => Urate. Xanthine + NAD+ + H2O <=> Urate + NADH + H+ (R02103, EC 1.17.1.4). Catalysed by xanthine dehydrogenase/oxidase: XDH. Alternatively: Xanthine + H2O + Oxygen <=> Urate + Hydrogen peroxide (R02107, EC 1.17.3.2). Catalysed by xanthine dehydrogenase/oxidase: XDH.

[Adenine ribonucleotide biosynthesis, IMP => ADP,ATP (module M00049, complete in this genome)]
Step 1: IMP => N6-(1,2-Dicarboxyethyl)-AMP. GTP + IMP + L-Aspartate <=> GDP + Orthophosphate + N6-(1,2-Dicarboxyethyl)-AMP (R01135, EC 6.3.4.4). Catalysed by adenylosuccinate synthase: ADSS2 (123627557), ADSS1 (123643806).
Step 2: N6-(1,2-Dicarboxyethyl)-AMP => AMP. N6-(1,2-Dicarboxyethyl)-AMP <=> Fumarate + AMP (R01083, EC 4.3.2.2). Catalysed by adenylosuccinate lyase: ADSL.
Step 3: AMP <=> ADP. ATP + AMP <=> 2 ADP (R00127, EC 2.7.4.3). Catalysed by adenylate kinase: 123635122, AK5 (123635497), AK4 (123635557), AK2 (123635814), 123636091, AK7 (123644852), AK1 (123646426), AK8 (123646563); adenylate kinase: AK6 (123648332); adenylate/nucleoside-diphosphate kinase: AK9 (123633155). Alternatively: Nucleoside triphosphate + AMP <=> NDP + ADP (R00333, EC 2.7.4.10). Catalysed by nucleoside-triphosphate--adenylate kinase: AK3 (123646672).
Step 4: ADP <=> ATP. ATP + NDP <=> ADP + Nucleoside triphosphate (R00331, EC 2.7.4.6). Catalysed by nucleoside-diphosphate kinase: 123620149, NME1 (123620150), NME6 (123623321), NME4 (123631391), NME3 (123631463), NME7 (123635336); adenylate/nucleoside-diphosphate kinase: AK9.

[Guanine ribonucleotide biosynthesis, IMP => GDP,GTP (module M00050, complete in this genome)]
Step 1: IMP => Xanthosine 5'-phosphate. IMP + NAD+ + H2O <=> Xanthosine 5'-phosphate + NADH + H+ (R01130, EC 1.1.1.205). Catalysed by IMP dehydrogenase: IMPDH2 (123623296), IMPDH1 (123647016).
Step 2: Xanthosine 5'-phosphate => GMP. ATP + Xanthosine 5'-phosphate + Ammonia <=> AMP + Diphosphate + GMP (R01230, EC 6.3.5.2). Catalysed by GMP synthase (glutamine-hydrolysing): GMPS (123630203). Alternatively: ATP + Xanthosine 5'-phosphate + L-Glutamine + H2O <=> AMP + Diphosphate + GMP + L-Glutamate (R01231, EC 6.3.5.2). Catalysed by GMP synthase (glutamine-hydrolysing): GMPS.
Step 3: GMP <=> GDP. ATP + GMP <=> ADP + GDP (R00332, EC 2.7.4.8). Catalysed by guanylate kinase: GUK1 (123649128).
Step 4: GDP <=> GTP. ATP + GDP <=> ADP + GTP (R00330, EC 2.7.4.6). Catalysed by nucleoside-diphosphate kinase: 123620149, NME1, NME6, NME4, NME3, NME7; adenylate/nucleoside-diphosphate kinase: AK9.

[Guanine ribonucleotide degradation, GMP => Urate (module M00959, complete in this genome)]
Step 1: GMP => Guanosine. GMP + H2O <=> Guanosine + Orthophosphate (R01227, EC 3.1.3.5). Catalysed by 5'-nucleotidase: NT5M, NT5C1A, NT5C1B, NT5DC4, NT5C2, NT5C; 5'-nucleotidase: NT5E.
Step 2: Guanosine <=> Guanine. Guanosine + Orthophosphate <=> Guanine + alpha-D-Ribose 1-phosphate (R02147, EC 2.4.2.1). Catalysed by purine-nucleoside phosphorylase: PNP; purine-nucleoside/S-methyl-5'-thioadenosine phosphorylase / adenosine deaminase: LACC1.
Step 3: Guanine => Xanthine. Guanine + H2O <=> Xanthine + Ammonia (R01676, EC 3.5.4.3). Catalysed by guanine deaminase: GDA (123646690).
Step 4: Xanthine => Urate. Reaction R02103 (XDH), as in step 7 of module M00958. Alternatively: Reaction R02107 (XDH), as in step 7 of module M00958.

[Deoxyribonucleotide biosynthesis, ADP/GDP/CDP/UDP => dATP/dGTP/dCTP/dUTP (module M00053, complete in this genome)]
Step 1: ADP => dADP. dADP + Thioredoxin disulfide + H2O <=> Thioredoxin + ADP (R02017, EC 1.17.4.1). Catalysed by ribonucleoside-diphosphate reductase subunit M1: RRM1 (123642326); ribonucleoside-diphosphate reductase subunit M2: RRM2 (123636592), RRM2B (123645241).
Step 2: dADP <=> dATP. ATP + dADP <=> ADP + dATP (R01137, EC 2.7.4.6). Catalysed by nucleoside-diphosphate kinase: 123620149, NME1, NME6, NME4, NME3, NME7; adenylate/nucleoside-diphosphate kinase: AK9.
Step 3: New starting compound: GDP => dGDP. dGDP + Thioredoxin disulfide + H2O <=> GDP + Thioredoxin (R02019, EC 1.17.4.1). Catalysed by ribonucleoside-diphosphate reductase subunit M1: RRM1; ribonucleoside-diphosphate reductase subunit M2: RRM2, RRM2B.
Step 4: dGDP <=> dGTP. ATP + dGDP <=> ADP + dGTP (R01857, EC 2.7.4.6). Catalysed by nucleoside-diphosphate kinase: 123620149, NME1, NME6, NME4, NME3, NME7; adenylate/nucleoside-diphosphate kinase: AK9.
Step 5: New starting compound: CDP => dCDP. dCDP + Thioredoxin disulfide + H2O <=> Thioredoxin + CDP (R02024, EC 1.17.4.1). Catalysed by ribonucleoside-diphosphate reductase subunit M1: RRM1; ribonucleoside-diphosphate reductase subunit M2: RRM2, RRM2B.
Step 6: dCDP => dCTP. ATP + dCDP <=> ADP + dCTP (R02326, EC 2.7.4.6). Catalysed by nucleoside-diphosphate kinase: 123620149, NME1, NME6, NME4, NME3, NME7; adenylate/nucleoside-diphosphate kinase: AK9.
Step 7: New starting compound: UDP => dUDP. dUDP + Thioredoxin disulfide + H2O <=> Thioredoxin + UDP (R02018, EC 1.17.4.1). Catalysed by ribonucleoside-diphosphate reductase subunit M1: RRM1; ribonucleoside-diphosphate reductase subunit M2: RRM2, RRM2B.
Step 8: dUDP => dUTP. ATP + dUDP <=> ADP + dUTP (R02331, EC 2.7.4.6). Catalysed by nucleoside-diphosphate kinase: 123620149, NME1, NME6, NME4, NME3, NME7; adenylate/nucleoside-diphosphate kinase: AK9.

[Purine degradation, xanthine => urea (module M00546, partly present)]
Step 1: Xanthine => Urate. Reaction R02103 (XDH), as in step 7 of module M00958. Alternatively: Reaction R02107 (XDH), as in step 7 of module M00958.
Step 2: Urate => 5-Hydroxyisourate. Urate + Oxygen + H2O <=> 5-Hydroxyisourate + Hydrogen peroxide (R02106, EC 1.7.3.3). Catalysed by urate oxidase: 123635474.
Step 3: 5-Hydroxyisourate => 5-Hydroxy-2-oxo-4-ureido-2,5-dihydro-1H-imidazole-5-carboxylate. Reaction R06601. No gene is listed for this step.
Step 4: 5-Hydroxy-2-oxo-4-ureido-2,5-dihydro-1H-imidazole-5-carboxylate => (S)-Allantoin. 5-Hydroxy-2-oxo-4-ureido-2,5-dihydro-1H-imidazole-5-carboxylate <=> (S)-Allantoin + CO2 (R06604, EC 4.1.1.97). Catalysed by 2-oxo-4-hydroxy-4-carboxy-5-ureidoimidazoline decarboxylase: URAD (123648921).
Step 5: (S)-Allantoin <=> Allantoate. Reaction R02425. No gene is listed for this step.
Step 6: Allantoate <=> Urea. Allantoate + H2O <=> (S)-Ureidoglycolate + Urea (R02422, EC 3.5.3.4). Catalysed by allantoicase: ALLC (123636572).

[Further reactions]
* D-Ribose 5-phosphate => 5-Phospho-alpha-D-ribose 1-diphosphate. ATP + D-Ribose 5-phosphate <=> AMP + 5-Phospho-alpha-D-ribose 1-diphosphate (R01049, EC 2.7.6.1). Catalysed by ribose-phosphate pyrophosphokinase: PRPS2 (123628124), PRPS1 (123628293), 123638825, PRPS1L1 (123646912).
* 1-(5'-Phosphoribosyl)-5-amino-4-imidazolecarboxamide <=> 5-Amino-4-imidazolecarboxyamide. 1-(5'-Phosphoribosyl)-5-amino-4-imidazolecarboxamide + Diphosphate <=> 5-Amino-4-imidazolecarboxyamide + 5-Phospho-alpha-D-ribose 1-diphosphate (R04378, EC 2.4.2.7). Catalysed by adenine phosphoribosyltransferase: APRT (123625384).
* Hypoxanthine => IMP. IMP + Diphosphate <=> Hypoxanthine + 5-Phospho-alpha-D-ribose 1-diphosphate (R01132, EC 2.4.2.8). Catalysed by hypoxanthine phosphoribosyltransferase: HPRT1 (123628837).
* Adenine <=> Deoxyadenosine. Deoxyadenosine + Orthophosphate <=> Adenine + 2-Deoxy-D-ribose 1-phosphate (R02557, EC 2.4.2.1). Catalysed by purine-nucleoside phosphorylase: PNP.
* Deoxyadenosine => dAMP. ATP + Deoxyadenosine <=> ADP + dAMP (R02089, EC 2.7.1.76). Catalysed by deoxycitidine/deoxyadenosine/deoxyguanosine kinase: DCK (123624527).
* dAMP <=> dADP. ATP + dAMP <=> ADP + dADP (R01547, EC 2.7.4.3). Catalysed by adenylate kinase: 123635122, AK5, AK4, AK2, 123636091, AK7, AK1, AK8; adenylate kinase: AK6; adenylate/nucleoside-diphosphate kinase: AK9.
* dAMP <=> Deoxyadenosine. dAMP + H2O <=> Deoxyadenosine + Orthophosphate (R02088, EC 3.1.3.5, 3.1.3.89). Catalysed by 5'-nucleotidase: NT5M, NT5C1A, NT5C1B, NT5DC4, NT5C2, NT5C; 5'-deoxynucleotidase: HDDC2 (123633230); 5'-nucleotidase: NT5E.
* Deoxyadenosine => Deoxyinosine. Deoxyadenosine + H2O <=> Deoxyinosine + Ammonia (R02556, EC 3.5.4.4). Catalysed by adenosine deaminase: ADA; adenosine deaminase CECR1: ADA2.
* Deoxyinosine <=> Hypoxanthine. Deoxyinosine + Orthophosphate <=> Hypoxanthine + 2-Deoxy-D-ribose 1-phosphate (R02748, EC 2.4.2.1). Catalysed by purine-nucleoside phosphorylase: PNP.
* Adenine => 8-Hydroxyadenine. Adenine + NAD+ + H2O <=> 8-Hydroxyadenine + NADH + H+ (R12987, EC 1.17.1.4). Catalysed by xanthine dehydrogenase/oxidase: XDH.
* 8-Hydroxyadenine => 2,8-Dihydroxyadenine. 8-Hydroxyadenine + NAD+ + H2O <=> 2,8-Dihydroxyadenine + NADH + H+ (R12988, EC 1.17.1.4). Catalysed by xanthine dehydrogenase/oxidase: XDH.
* 8-Hydroxyadenine => 2,8-Dihydroxyadenine. 8-Hydroxyadenine + H2O + Oxygen <=> 2,8-Dihydroxyadenine + Hydrogen peroxide (R12990, EC 1.17.3.2). Catalysed by xanthine dehydrogenase/oxidase: XDH.
* Adenine => 8-Hydroxyadenine. Adenine + H2O + Oxygen <=> 8-Hydroxyadenine + Hydrogen peroxide (R12989, EC 1.17.3.2). Catalysed by xanthine dehydrogenase/oxidase: XDH.
* AMP <=> Adenine. AMP + Diphosphate <=> Adenine + 5-Phospho-alpha-D-ribose 1-diphosphate (R00190, EC 2.4.2.7). Catalysed by adenine phosphoribosyltransferase: APRT.
* Adenosine <=> AMP. ATP + Adenosine <=> ADP + AMP (R00185, EC 2.7.1.20). Catalysed by adenosine kinase: ADK (123650279).
* Adenosine <=> Adenine. Adenosine + Orthophosphate <=> Adenine + alpha-D-Ribose 1-phosphate (R01561, EC 2.4.2.1). Catalysed by purine-nucleoside phosphorylase: PNP; purine-nucleoside/S-methyl-5'-thioadenosine phosphorylase / adenosine deaminase: LACC1.
* Xanthine => Xanthosine 5'-phosphate. Xanthosine 5'-phosphate + Diphosphate <=> Xanthine + 5-Phospho-alpha-D-ribose 1-diphosphate (R02142, EC 2.4.2.8). Catalysed by hypoxanthine phosphoribosyltransferase: HPRT1.
* Xanthosine 5'-phosphate => Xanthosine. Xanthosine 5'-phosphate + H2O <=> Xanthosine + Orthophosphate (R02719, EC 3.1.3.5). Catalysed by 5'-nucleotidase: NT5M, NT5C1A, NT5C1B, NT5DC4, NT5C2, NT5C; 5'-nucleotidase: NT5E.
* Xanthosine <=> Xanthine. Xanthosine + Orthophosphate <=> Xanthine + alpha-D-Ribose 1-phosphate (R02297, EC 2.4.2.1). Catalysed by purine-nucleoside phosphorylase: PNP.
* ADP => AMP. ADP + H2O <=> AMP + Orthophosphate (R00122, EC 3.6.1.5). Catalysed by apyrase: ENTPD3 (123623415), ENTPD8 (123646125), ENTPD1 (123649686).
* P1,P4-Bis(5'-adenosyl)tetraphosphate => ATP. P1,P4-Bis(5'-adenosyl)tetraphosphate + H2O <=> ATP + AMP (R00184, EC 3.6.1.17). Catalysed by bis(5'-nucleosidyl)-tetraphosphatase: NUDT2 (123646201).
* ATP => ADP. ATP + H2O <=> ADP + Orthophosphate (R00086, EC 3.6.1.5, 3.6.1.-). Catalysed by adenosinetriphosphatase: ENTPD2 (123645587); apyrase: ENTPD3, ENTPD8, ENTPD1.
* ATP => AMP. ATP + H2O <=> AMP + Diphosphate (R00087, EC 3.6.1.9). Catalysed by ectonucleotide pyrophosphatase/phosphodiesterase family member 1/3: ENPP3 (123633266), ENPP1 (123633270).
* ATP => 3',5'-Cyclic AMP. ATP <=> 3',5'-Cyclic AMP + Diphosphate (R00089, EC 4.6.1.1). Catalysed by adenylate cyclase 1: ADCY1 (123647256); adenylate cyclase 2: ADCY2 (123648063); adenylate cyclase 3: ADCY3 (123636670); adenylate cyclase 4: ADCY4 (123650680); adenylate cyclase 5: ADCY5 (123630472); adenylate cyclase 6: ADCY6 (123640442); adenylate cyclase 7: ADCY7 (123625466); adenylate cyclase 8: ADCY8 (123644339); adenylate cyclase 9: ADCY9 (123632319); adenylate cyclase 10: 123632900, ADCY10 (123634947).
* 3',5'-Cyclic AMP => AMP. 3',5'-Cyclic AMP + H2O <=> AMP (R00191, EC 3.1.4.17, 3.1.4.53). Catalysed by cAMP-specific phosphodiesterase 4: PDE4A (123634242), PDE4B (123635551), PDE4C (123639745), PDE4D (123648278); cGMP-inhibited 3',5'-cyclic phosphodiesterase B: PDE3B (123642476); dual 3',5'-cyclic-AMP and -GMP phosphodiesterase 11: PDE11A (123643691); calcium/calmodulin-dependent 3',5'-cyclic nucleotide phosphodiesterase: PDE1B (123639689), PDE1A (123643211), PDE1C (123647146); cGMP-dependent 3',5'-cyclic phosphodiesterase: PDE2A (123641072); high affinity cAMP-specific 3',5'-cyclic phosphodiesterase 7: PDE7B (123633299), PDE7A (123644485); high affinity cAMP-specific and IBMX-insensitive 3',5'-cyclic phosphodiesterase 8: PDE8A (123645085), PDE8B (123648576); cAMP and cAMP-inhibited cGMP 3',5'-cyclic phosphodiesterase 10: PDE10A (123633447); cGMP-inhibited 3',5'-cyclic phosphodiesterase A: PDE3A (123639948).
* GMP => IMP. IMP + Ammonia + NADP+ <=> GMP + NADPH + H+ (R01134, EC 1.7.1.7). Catalysed by GMP reductase: GMPR (123638303), GMPR2 (123650811).
* Guanine => GMP. GMP + Diphosphate <=> Guanine + 5-Phospho-alpha-D-ribose 1-diphosphate (R01229, EC 2.4.2.8). Catalysed by hypoxanthine phosphoribosyltransferase: HPRT1.
* GDP => GMP. GDP + H2O <=> GMP + Orthophosphate (R00328, EC 3.6.1.5, 3.6.1.6). Catalysed by apyrase: ENTPD3, ENTPD8, ENTPD1; ectonucleoside triphosphate diphosphohydrolase 5/6: ENTPD6 (123622453), ENTPD5 (123646876); soluble calcium-activated nucleotidase 1: CANT1 (123621214); ectonucleoside triphosphate diphosphohydrolase 4: ENTPD4 (123626496).
* dGTP => dGMP. dGTP + H2O <=> dGMP + Diphosphate (R01855, EC 3.6.1.-). Catalysed by XTP/dITP diphosphohydrolase: ITPA (123622541).
* dGMP <=> Deoxyguanosine. dGMP + H2O <=> Deoxyguanosine + Orthophosphate (R01968, EC 3.1.3.5, 3.1.3.89). Catalysed by 5'-nucleotidase: NT5M, NT5C1A, NT5C1B, NT5DC4, NT5C2, NT5C; 5'-deoxynucleotidase: HDDC2; 5'-nucleotidase: NT5E.
* Deoxyguanosine <=> dGMP. ATP + Deoxyguanosine <=> ADP + dGMP (R01967, EC 2.7.1.113). Catalysed by deoxycitidine/deoxyadenosine/deoxyguanosine kinase: DCK; deoxyguanosine kinase: DGUOK (123637062).
* dGMP <=> dGDP. ATP + dGMP <=> ADP + dGDP (R02090, EC 2.7.4.8). Catalysed by guanylate kinase: GUK1.
* N6-Succino-2-amino-2'-deoxyadenylate => dZMP. N6-Succino-2-amino-2'-deoxyadenylate <=> dZMP + Fumarate (R12851, EC 4.3.2.2). Catalysed by adenylosuccinate lyase: ADSL.
* dZMP => dZDP. dZMP + ATP <=> dZDP + ADP (R12852, EC 2.7.4.8). Catalysed by guanylate kinase: GUK1.
* dZDP => dZTP. dZDP + ATP <=> dZTP + ADP (R12853, EC 2.7.4.6). Catalysed by nucleoside-diphosphate kinase: 123620149, NME1, NME6, NME4, NME3, NME7.
* Deoxyguanosine <=> Guanine. Deoxyguanosine + Orthophosphate <=> Guanine + 2-Deoxy-D-ribose 1-phosphate (R01969, EC 2.4.2.1). Catalysed by purine-nucleoside phosphorylase: PNP.
* GTP => GDP. GTP + H2O <=> GDP + Orthophosphate (R00335, EC 3.6.1.5). Catalysed by apyrase: ENTPD3, ENTPD8, ENTPD1.
* GTP => GMP. GTP + H2O <=> GMP + Diphosphate (R00426, EC 3.6.1.9). Catalysed by ectonucleotide pyrophosphatase/phosphodiesterase family member 1/3: ENPP3, ENPP1.
* Guanosine 3'-diphosphate 5'-triphosphate <=> Guanosine 3',5'-bis(diphosphate). Guanosine 3'-diphosphate 5'-triphosphate + H2O <=> Guanosine 3',5'-bis(diphosphate) + Orthophosphate (R03409, EC 3.6.1.11). Catalysed by exopolyphosphatase: PRUNE1 (123633950).
* Guanosine 3',5'-bis(diphosphate) <=> GDP. Guanosine 3',5'-bis(diphosphate) + H2O <=> GDP + Diphosphate (R00336, EC 3.1.7.2). Catalysed by guanosine-3',5'-bis(diphosphate) 3'-pyrophosphohydrolase: HDDC3 (123645113).
* GTP => 3',5'-Cyclic GMP. GTP <=> 3',5'-Cyclic GMP + Diphosphate (R00434, EC 4.6.1.1, 4.6.1.2). Catalysed by adenylate cyclase 1: ADCY1; adenylate cyclase 2: ADCY2; adenylate cyclase 3: ADCY3; adenylate cyclase 4: ADCY4; adenylate cyclase 5: ADCY5; adenylate cyclase 6: ADCY6; adenylate cyclase 7: ADCY7; adenylate cyclase 8: ADCY8; adenylate cyclase 9: ADCY9; adenylate cyclase 10: 123632900, ADCY10; guanylate cyclase soluble subunit alpha: GUCY1A1 (123638509), GUCY1A2 (123641753); guanylate cyclase soluble subunit beta: GUCY1B1 (123638510), 123649083; heat-stable enterotoxin receptor: GUCY2C (123640695); guanylate cyclase 2D/E: 123642009, GUCY2D (123650915); guanylate cyclase 2F: GUCY2F (123628704); atrial natriuretic peptide receptor 1: NPR1 (123633999); atrial natriuretic peptide receptor 2: NPR2 (123646150); guanylate cyclase 2G: 123649869.
* 3',5'-Cyclic GMP => GMP. 3',5'-Cyclic GMP + H2O <=> GMP (R01234, EC 3.1.4.17, 3.1.4.35). Catalysed by rod cGMP-specific 3',5'-cyclic phosphodiesterase subunit alpha: PDE6A (123638079); cGMP-inhibited 3',5'-cyclic phosphodiesterase B: PDE3B; dual 3',5'-cyclic-AMP and -GMP phosphodiesterase 11: PDE11A; calcium/calmodulin-dependent 3',5'-cyclic nucleotide phosphodiesterase: PDE1B, PDE1A, PDE1C; rod cGMP-specific 3',5'-cyclic phosphodiesterase subunit beta: PDE6B (123622742), 123626713, 123626721, 123629976, 123637493; cone cGMP-specific 3',5'-cyclic phosphodiesterase subunit alpha': PDE6C (123649636); retinal rod rhodopsin-sensitive cGMP 3',5'-cyclic phosphodiesterase subunit delta: PDE6D (123643848); retinal rod rhodopsin-sensitive cGMP 3',5'-cyclic phosphodiesterase subunit gamma: PDE6G (123650692); retinal cone rhodopsin-sensitive cGMP 3',5'-cyclic phosphodiesterase subunit gamma: PDE6H (123640693); high affinity cGMP-specific 3',5'-cyclic phosphodiesterase 9: PDE9A (123630773); cGMP-specific 3',5'-cyclic phosphodiesterase: PDE5A (123627666); cGMP-dependent 3',5'-cyclic phosphodiesterase: PDE2A; cAMP and cAMP-inhibited cGMP 3',5'-cyclic phosphodiesterase 10: PDE10A; cGMP-inhibited 3',5'-cyclic phosphodiesterase A: PDE3A.
* GTP => P1,P4-Bis(5'-guanosyl) tetraphosphate. P1,P4-Bis(5'-guanosyl) tetraphosphate + H2O <=> GTP + GMP (R01232, EC 3.6.1.17). Catalysed by bis(5'-nucleosidyl)-tetraphosphatase: NUDT2.
* P1,P3-Bis(5'-adenosyl) triphosphate => ADP. P1,P3-Bis(5'-adenosyl) triphosphate + H2O <=> ADP + AMP (R00187, EC 3.6.1.29). Catalysed by bis(5'-adenosyl)-triphosphatase: FHIT (123639548); ectonucleotide pyrophosphatase/phosphodiesterase family member 4: ENPP4 (123632909).
* ITP => IDP. ITP + H2O <=> IDP + Orthophosphate (R00719, EC 3.6.1.5). Catalysed by apyrase: ENTPD3, ENTPD8, ENTPD1.
* IDP <=> ITP. ATP + IDP <=> ADP + ITP (R00722, EC 2.7.4.6). Catalysed by nucleoside-diphosphate kinase: 123620149, NME1, NME6, NME4, NME3, NME7; adenylate/nucleoside-diphosphate kinase: AK9.
* ITP => IMP. ITP + H2O <=> IMP + Diphosphate (R00720, EC 3.6.1.66). Catalysed by XTP/dITP diphosphohydrolase: ITPA.
* IDP => IMP. IDP + H2O <=> IMP + Orthophosphate (R00961, EC 3.6.1.5, 3.6.1.6, 3.6.1.64). Catalysed by apyrase: ENTPD3, ENTPD8, ENTPD1; ectonucleoside triphosphate diphosphohydrolase 5/6: ENTPD6, ENTPD5; soluble calcium-activated nucleotidase 1: CANT1; ectonucleoside triphosphate diphosphohydrolase 4: ENTPD4; U8 snoRNA-decapping enzyme: 123628745, 123641286.
* ADP-ribose => D-Ribose 5-phosphate. ADP-ribose + H2O <=> AMP + D-Ribose 5-phosphate (R01054, EC 3.6.1.13, 3.6.1.53). Catalysed by manganese-dependent ADP-ribose/CDP-alcohol diphosphatase: ADPRM (123650626); ADP-ribose diphosphatase / 8-oxo-dGDP phosphatase / ADP-D-ribose pyrophosphorylase: NUDT5 (123626408); ADP-ribose diphosphatase: NUDT9 (123627307), 123649842.
* alpha-D-Ribose 1-phosphate <=> D-Ribose 5-phosphate (R01057, EC 5.4.2.2, 5.4.2.7). Catalysed by phosphoglucomutase: PGM1 (123635567); phosphoglucomutase / phosphopentomutase: PGM2 (123637360).
* P1,P4-Bis(5'-xanthosyl) tetraphosphate => XTP. P1,P4-Bis(5'-xanthosyl) tetraphosphate + H2O <=> XTP + Xanthosine 5'-phosphate (R02805, EC 3.6.1.17). Catalysed by bis(5'-nucleosidyl)-tetraphosphatase: NUDT2.
* XTP => Xanthosine 5'-phosphate. XTP + H2O <=> Xanthosine 5'-phosphate + Diphosphate (R02720, EC 3.6.1.66). Catalysed by XTP/dITP diphosphohydrolase: ITPA.
* dIDP <=> dITP. ATP + dIDP <=> ADP + dITP (R03530, EC 2.7.4.6). Catalysed by nucleoside-diphosphate kinase: 123620149, NME1, NME6, NME4, NME3, NME7; adenylate/nucleoside-diphosphate kinase: AK9.
* dITP => 2'-Deoxyinosine 5'-phosphate. dITP + H2O <=> 2'-Deoxyinosine 5'-phosphate + Diphosphate (R03531, EC 3.6.1.66). Catalysed by XTP/dITP diphosphohydrolase: ITPA.
* dIDP => 2'-Deoxyinosine 5'-phosphate. dIDP + H2O <=> 2'-Deoxyinosine 5'-phosphate + Orthophosphate (R10235, EC 3.6.1.64). Catalysed by U8 snoRNA-decapping enzyme: 123628745, 123641286.
* Sulfate => Adenylyl sulfate. ATP + Sulfate <=> Diphosphate + Adenylyl sulfate (R00529, EC 2.7.7.4). Catalysed by 3'-phosphoadenosine 5'-phosphosulfate synthase: PAPSS1 (123627731), PAPSS2 (123650412).
* Adenylyl sulfate => 3'-Phosphoadenylyl sulfate. ATP + Adenylyl sulfate <=> ADP + 3'-Phosphoadenylyl sulfate (R00509, EC 2.7.1.25). Catalysed by 3'-phosphoadenosine 5'-phosphosulfate synthase: PAPSS1, PAPSS2.

[Modules complete in this genome]
* De novo purine biosynthesis, PRPP + glutamine => IMP (M00048)
* Adenine ribonucleotide biosynthesis, IMP => ADP,ATP (M00049)
* Guanine ribonucleotide biosynthesis, IMP => GDP,GTP (M00050)
* Deoxyribonucleotide biosynthesis, ADP/GDP/CDP/UDP => dATP/dGTP/dCTP/dUTP (M00053)
* PRPP biosynthesis, ribose-5P => PRPP (M00005)
* Guanine ribonucleotide degradation, GMP => Urate (M00959)
* Adenine ribonucleotide degradation, AMP => Urate (M00958)
